Styrene degradation - Skermanella rosea
KEGG pathway sroe00643
Organism: Skermanella rosea (Prokaryotes > Bacteria > Alphaproteobacteria > Skermanella)
Derived from the reference map by orthology, which does not show that the pathway is active here.
Class: Metabolism > Xenobiotics biodegradation and metabolism

[Reactions]
Homogentisate => 4-Maleylacetoacetate. Homogentisate + Oxygen <=> 4-Maleylacetoacetate (R02519, EC 1.13.11.5). Catalysed by homogentisate 1,2-dioxygenase: hmgA (JL101_017280).
4-Maleylacetoacetate <=> 4-Fumarylacetoacetate (R03181, EC 5.2.1.2). Catalysed by maleylacetoacetate isomerase: maiA (JL101_006670).
4-Fumarylacetoacetate => Fumarate + Acetoacetate. Acetoacetate + Fumarate <=> 4-Fumarylacetoacetate + H2O (R01364, EC 3.7.1.2). Catalysed by fumarylacetoacetase: fahA (JL101_017275).
Lactoyl-CoA => (S)-Lactate. Lactoyl-CoA + Acetate <=> (S)-Lactate + Acetyl-CoA (R05508, EC 2.8.3.1). Catalysed by propionate CoA-transferase: JL101_034075.
Acrylonitrile => Acrylamide. Acrylamide <=> Acrylonitrile + H2O (R05379, EC 4.2.1.84). Catalysed by nitrile hydratase subunit alpha: nthA (JL101_018385); nitrile hydratase subunit beta: nthB (JL101_018390).
Acrylamide => Acrylic acid. Acrylic acid + Ammonia <=> Acrylamide + H2O (R05551, EC 3.5.1.4). Catalysed by amidase: JL101_019770, JL101_021240.
Phenylacetonitrile => 2-Phenylacetamide. Phenylacetonitrile + H2O <=> 2-Phenylacetamide (R07854, EC 4.2.1.84). Catalysed by nitrile hydratase subunit alpha: nthA; nitrile hydratase subunit beta: nthB.
2-Phenylacetamide => Phenylacetic acid. 2-Phenylacetamide + H2O <=> Phenylacetic acid + Ammonia (R02540, EC 3.5.1.4). Catalysed by amidase: JL101_019770, JL101_021240.
